Organism: Deinococcus soli (ex Cha et al. 2016). Proteins placed by automatic annotation (unreviewed entries).

Sub-pathway: 5-phospho-alpha-D-ribose 1-diphosphate from D-ribose 5-phosphate (route I)
Step 1 of 1: ribose-phosphate diphosphokinase (EC 2.7.6.1). Genes: prs (J2Y00_003941, A0A0F7JPX4)
  D-ribose 5-phosphate + ATP = 5-phospho-alpha-D-ribose 1-diphosphate + AMP + H(+) [RHEA:15609]

Not placed at a step:
Member: phosphopentomutase (EC 5.4.2.7). Genes: deoB (SY84_06515, A0A0F7JN69)
  alpha-D-ribose 1-phosphate = D-ribose 5-phosphate [RHEA:18793]
  2-deoxy-alpha-D-ribose 1-phosphate = 2-deoxy-D-ribose 5-phosphate [RHEA:27658]

Pathway: 5-phospho-alpha-D-ribose 1-diphosphate biosynthesis (metabolic intermediate biosynthesis) in Deinococcus soli (ex Cha et al. 2016).
